# O-Antigen nucleotide sugar biosynthesis - Trichophyton verrucosum
KEGG pathway tve00541
Organism: Trichophyton verrucosum (Eukaryotes > Fungi > Ascomycetes > Eurotiomycetes)
Genes are placed on KEGG's reference pathway by orthology. The organism may not use every step.
Class: Metabolism > Glycan biosynthesis and metabolism

Reactions:
* D-Mannose 1-phosphate <=> GDP-mannose. GTP + D-Mannose 1-phosphate <=> Diphosphate + GDP-mannose (R00885, EC 2.7.7.13). Catalysed by mannose-1-phosphate guanylyltransferase: TRV_04667, TRV_04759.
* Ferricytochrome b5 => Ferrocytochrome b5. NADH + 2 Ferricytochrome b5 <=> NAD+ + 2 Ferrocytochrome b5 + H+ (R00100, EC 1.6.2.2). Catalysed by cytochrome-b5 reductase: TRV_03487, TRV_03495, TRV_03791, TRV_06660.
* D-Glucose 1-phosphate <=> UDP-glucose. UTP + D-Glucose 1-phosphate <=> Diphosphate + UDP-glucose (R00289, EC 2.7.7.9). Catalysed by UTP--glucose-1-phosphate uridylyltransferase: TRV_07876.
* N-Acetyl-alpha-D-glucosamine 1-phosphate => UDP-N-acetyl-alpha-D-glucosamine. UTP + N-Acetyl-alpha-D-glucosamine 1-phosphate <=> Diphosphate + UDP-N-acetyl-alpha-D-glucosamine (R00416, EC 2.7.7.23). Catalysed by UDP-N-acetylglucosamine/UDP-N-acetylgalactosamine diphosphorylase: TRV_03114.
